Vesicle trafficking > post-Golgi trafficking > target membrane fusion > membrane fusion complexes > R-type SNARE longin components > SEC22-group component
Erigeron canadensis, MapMan bin assignment (PLAZA 5.0)

Identifier: 22.3.5.1.5.3
Parent bin: Vesicle trafficking > post-Golgi trafficking > target membrane fusion > membrane fusion complexes > R-type SNARE longin components

Genes assigned to this bin (2):
- ECA234G0971
- ECA247G2740
